# Glycosphingolipid biosynthesis - ganglio series - Acanthopagrus latus (yellowfin seabream)
KEGG pathway alat00604
Organism: Acanthopagrus latus (yellowfin seabream) (Eukaryotes > Animals > Fishes > other Teleostei)
Projected from a reference pathway through KEGG orthologs, so not all of it need apply to this organism.
Class: Metabolism > Glycan biosynthesis and metabolism

Glycosphingolipid biosynthesis, ganglio series, LacCer => GT3 (module M00069, complete in this genome)
(1) Lactosylceramide => GM3. CMP-N-acetylneuraminate + Lactosylceramide <=> CMP + GM3 (R05937, EC 2.4.3.9). Catalysed by lactosylceramide alpha-2,3-sialyltransferase (sialyltransferase 9): st3gal5 (119007070).
(2) GM3 => GD3. CMP-N-acetylneuraminate + GM3 <=> CMP + GD3 (R05940, EC 2.4.3.8). Catalysed by alpha-N-acetylneuraminate alpha-2,8-sialyltransferase (sialyltransferase 8A): st8sia1 (119032673).
(3) GD3 => GT3. CMP-N-acetylneuraminate + GD3 <=> CMP + GT3 (R05947, EC 2.4.3.8). Catalysed by alpha-N-acetyl-neuraminate alpha-2,8-sialyltransferase (sialyltransferase 8E): st8sia5 (119030377); alpha-N-acetylneuraminate alpha-2,8-sialyltransferase (sialyltransferase 8A): st8sia1.

Further reactions
Lactosylceramide => GA2. UDP-N-acetyl-D-galactosamine + Lactosylceramide <=> UDP + GA2 (R05938, EC 2.4.1.92). Catalysed by (N-Acetylneuraminyl)-galactosylglucosylceramide N-acetylgalactosaminyltransferase: b4galnt1b (119020492), b4galnt1a (119023434).
GA2 => Asialo-GM1. UDP-D-galactose + GA2 <=> UDP + Asialo-GM1 (R05956, EC 2.4.1.62). Catalysed by ganglioside galactosyltransferase: b3galt4 (119022167).
Asialo-GM1 => GM1b. CMP-N-acetylneuraminate + Asialo-GM1 <=> CMP + GM1b (R05957, EC 2.4.3.2). Catalysed by beta-galactoside alpha-2,3-sialyltransferase (sialyltransferase 4A): 119017466; beta-galactoside alpha-2,3-sialyltransferase (sialyltransferase 4B): st3gal2 (119024186).
GM1b => GD1c. CMP-N-acetylneuraminate + GM1b <=> CMP + GD1c (R05958). Catalysed by alpha-N-acetyl-neuraminate alpha-2,8-sialyltransferase (sialyltransferase 8E): st8sia5.
GM1b => GD1a. CMP-N-acetylneuraminate + GM1b <=> CMP + GD1a (R05959, EC 2.4.3.7). Catalysed by N-acetylgalactosaminide alpha-2,6-sialyltransferase (sialyltransferase 7C): st6galnac3 (119011759); N-acetylgalactosaminide alpha-2,6-sialyltransferase (sialyltransferase 7D): st6galnac4 (119029958); N-acetylgalactosaminide alpha-2,6-sialyltransferase (sialyltransferase 7E): st6galnac5a (119010787), st6galnac5b (119028024); N-acetylgalactosaminide alpha-2,6-sialyltransferase (sialyltransferase 7F): st6galnac6 (119030217).
GM3 => GM2. UDP-N-acetyl-D-galactosamine + GM3 <=> UDP + GM2 (R05939, EC 2.4.1.92). Catalysed by (N-Acetylneuraminyl)-galactosylglucosylceramide N-acetylgalactosaminyltransferase: b4galnt1b, b4galnt1a.
GM2 => GM1. UDP-D-galactose + GM2 <=> UDP + GM1 (R05941, EC 2.4.1.62). Catalysed by ganglioside galactosyltransferase: b3galt4.
GM1 => GD1a. CMP-N-acetylneuraminate + GM1 <=> CMP + GD1a (R05942, EC 2.4.3.2). Catalysed by beta-galactoside alpha-2,3-sialyltransferase (sialyltransferase 4A): 119017466; beta-galactoside alpha-2,3-sialyltransferase (sialyltransferase 4B): st3gal2.
GD1a => GT1a. CMP-N-acetylneuraminate + GD1a <=> CMP + GT1a (R05943, EC 2.4.3.-). Catalysed by alpha-N-acetyl-neuraminate alpha-2,8-sialyltransferase (sialyltransferase 8E): st8sia5.
GD1a => GT1aalpha. CMP-N-acetylneuraminate + GD1a <=> CMP + GT1aalpha (R05945). Catalysed by N-acetylgalactosaminide alpha-2,6-sialyltransferase (sialyltransferase 7F): st6galnac6.
GM1 => GM2. GM1 + H2O <=> GM2 + D-Galactose (R06010, EC 3.2.1.23). Catalysed by beta-galactosidase: 119020509, 119020517.
GM2 => GM3. GM2 + H2O <=> GM3 + N-Acetyl-D-galactosamine (R06004, EC 3.2.1.52). Catalysed by hexosaminidase: hexa (119024278), hexb (119029675).
GD3 => GD2. UDP-N-acetyl-D-galactosamine + GD3 <=> UDP + GD2 (R05946, EC 2.4.1.92). Catalysed by (N-Acetylneuraminyl)-galactosylglucosylceramide N-acetylgalactosaminyltransferase: b4galnt1b, b4galnt1a.
GD2 => GD1b. UDP-D-galactose + GD2 <=> UDP + GD1b (R05948, EC 2.4.1.62). Catalysed by ganglioside galactosyltransferase: b3galt4.
GD1b => GT1b. CMP-N-acetylneuraminate + GD1b <=> CMP + GT1b (R05949, EC 2.4.3.2). Catalysed by beta-galactoside alpha-2,3-sialyltransferase (sialyltransferase 4A): 119017466; beta-galactoside alpha-2,3-sialyltransferase (sialyltransferase 4B): st3gal2.
GT1b => GQ1b. CMP-N-acetylneuraminate + GT1b <=> CMP + GQ1b (R05950, EC 2.4.99.-). Catalysed by alpha-N-acetyl-neuraminate alpha-2,8-sialyltransferase (sialyltransferase 8E): st8sia5.
GT1b => GQ1balpha. CMP-N-acetylneuraminate + GT1b <=> CMP + GQ1balpha (R05951). Catalysed by N-acetylgalactosaminide alpha-2,6-sialyltransferase (sialyltransferase 7F): st6galnac6.
GT3 => GT2. UDP-N-acetyl-D-galactosamine + GT3 <=> UDP + GT2 (R05952, EC 2.4.1.92). Catalysed by (N-Acetylneuraminyl)-galactosylglucosylceramide N-acetylgalactosaminyltransferase: b4galnt1b, b4galnt1a.
GT2 => GT1c. UDP-D-galactose + GT2 <=> UDP + GT1c (R05953, EC 2.4.1.62). Catalysed by ganglioside galactosyltransferase: b3galt4.

Other genes on the map
slc33a1 (119033754): MFS transporter, PAT family, solute carrier family 33 (acetyl-CoA transportor), member 1 [K03372; EC 2.3.1.-]

Modules complete in this genome
Glycosphingolipid biosynthesis, ganglio series, LacCer => GT3 (M00069)
